Organism: Zea mays CML69
Source: MaizeGDB_E2P2_CML69 E2P2 pathway table (computationally predicted pathway/genome database)

Reactions in order:
1. UDP-α-D-glucose + sulfite + H+ => UDP-α-D-sulfoquinovopyranose + H2O (EC 3.13.1.1)
   enzyme: UDP-sulfoquinovose synthase, encoded by Zm00020ab351720
2. UDP-α-D-sulfoquinovopyranose + a 1,2-diacyl-sn-glycerol => a 1,2-diacyl-3-(6-sulfo-α-D-quinovosyl)-sn-glycerol + UDP + H+ (EC 2.4.1)
   no enzyme is linked to this step in the database

Genes (1): Zm00020ab351720

This is the pathway sulfoquinovosyl diacylglycerol biosynthesis

Identifier: PWYQT-4427
Synonyms: SQDG biosynthesis
Pathway class: Fatty Acid and Lipid Biosynthesis
Evidence in the reference record: computational

Summary (from the reference record of this pathway):
Photosynthetic membranes, such as plant chloroplast membranes, need a certain amount of anionic lipids for their proper function. These anionic lipids can be either provided as phospholipids (i.e. phosphatidylglycerol) or sulfolipids (i.e. sulfoquinovosyldiacylglycerol or SQDG). SQDG is also classified as a glycolipid. However the characteristic structure of SQDG is the unique head group constituent sulfoquinovose, which is a derivative of glucose where 6-hydroxy is replaced by sulfonate. The synthesis of SQDG is not crucial under normal growth condition. It only becomes important when phosphate is limited[PMID 9465123]. Under such conditions, the increase of SQDG levels compensates the decrease of phospholipids and ensures a constant proportion of anionic lipids in chloroplast membranes [PMID 14675442].
